Citrate cycle (TCA cycle) in Actinomyces culturomici
Subsystem of 1926276.3 (emmamglass/ProbioticsAndWomensHealth), a genome-scale metabolic model of Actinomyces culturomici. It holds 12 reactions and 19 genes.
The model file names no subsystems; reactions are grouped by the subsystem or pathway that their identifiers have in BiGG, VMH, KEGG or MetaCyc, so a group may be only a fragment of its pathway.
The model names genes by KEGG entries, such as diz:CT688_09210. These are probably homologs, not this organism's own genes.

reaction | equation | compartment | EC | gene rule | PMID
rxn30643_c: Complex_II | Succinate + Q <=> QH2 + Fumarate | cytosol | 1.3.5.1 | diz:CT688_09210 or caba:SBC2_75270 or soo:FBF35_08485 or soo:FBF35_08495 or soo:FBF35_08490 or ahw:NCTC11636_02276 or fsl:EJO69_00675 | -
rxn33856_c: Fumarate Hydratase | L-Malate <=> H2O + Fumarate | cytosol | 4.2.1.2 | ccv:CCV52592_0433 or ppc:HMPREF9154_1099 or avu:BK816_02505 | -
rxn28991_c: Succinate Thiokinase | ATP + CoA + Succinate <=> ADP + Phosphate + Succinyl-CoA | cytosol | 6.2.1.5 | soo:FBF35_02420 or soo:FBF35_02415 | -
rxn31235_c: 2-oxoacid dehydrogenase family protein | Succinyl-CoA + Dihydrolipoamide-E <=> S-Succinyldihydrolipoamide-E + CoA | cytosol | 2.3.1.61 | soo:FBF35_05060 | -
rxn31243_c: 2-oxoglutarate dehydrogenase E1 component, putative / oxoglutarate decarboxylase, putative / alpha-ketoglutaric dehydrogenase, putative | 3-Carboxy-1-hydroxypropyl-ThPP + Enzyme N6-(lipoyl)lysine <=> S-Succinyldihydrolipoamide-E + TPP | cytosol | 1.2.4.2 | soo:FBF35_03310 | -
rxn31217_c: 2-Oxoglutarate Dehydrogenase E1 Component, Putative / Oxoglutarate Decarboxylase, Putative / Alpha-Ketoglutaric Dehydrogenase, Putative | 2-Oxoglutarate + TPP + H+ => 3-Carboxy-1-hydroxypropyl-ThPP + CO2 | cytosol | 1.2.4.2 | soo:FBF35_03310 | -
rxn34245_c: Malate Dehydrogenase (Nad) | NAD + L-Malate <=> NADH + Oxaloacetate + H+ | cytosol | 1.1.1.299, 1.1.1.37 | soo:FBF35_08265 | -
rxn34204_c: Citrate Synthase | H2O + Acetyl-CoA + Oxaloacetate => Citrate + CoA + H+ | cytosol | 2.3.3.1, 2.3.3.16, 2.3.3.3 | ahw:NCTC11636_02270 | -
rxn33231_c: Aconitate Hydratase | Citrate <=> H2O + cis-Aconitate | cytosol | 4.2.1.3, 4.2.1.4 | mcu:HMPREF0573_11770 | -
rxn34304_c: Aconitate Hydratase, Cytoplasmic, Putative / Citrate Hydro-Lyase/Aconitase, Putative | cis-Aconitate + H2O <=> Isocitrate | cytosol | 4.2.1.3 | mcu:HMPREF0573_11770 | -
rxn32171_c: Isocitrate:Nadp+ Oxidoreductase | Isocitrate + NADP <=> NADPH + H+ + Oxalosuccinate | cytosol | 1.1.1.42 | ard:AXF14_01235 or cfl:Cfla_2528 | -
rxn25051_c: IDH (ambiguous) | Oxalosuccinate + H+ => 2-Oxoglutarate + CO2 | cytosol | 1.1.1.42, 4.1.1.- | ard:AXF14_01235 or cfl:Cfla_2528 | -

Genes: diz:CT688_09210, caba:SBC2_75270, soo:FBF35_08485, soo:FBF35_08495, soo:FBF35_08490, ahw:NCTC11636_02276, fsl:EJO69_00675, ard:AXF14_01235, cfl:Cfla_2528, ccv:CCV52592_0433, ppc:HMPREF9154_1099, avu:BK816_02505, soo:FBF35_02420, soo:FBF35_02415, soo:FBF35_03310, soo:FBF35_05060, soo:FBF35_08265, ahw:NCTC11636_02270, mcu:HMPREF0573_11770